MapMan bin: Phytohormone action > brassinosteroid > perception and signal transduction > protein kinase (BIN2)
Species: Zea mays
Database: MapMan bin assignment (PLAZA 5.0)
Identifier: 11.3.2.3
Parent bin: Phytohormone action > brassinosteroid > perception and signal transduction

Genes assigned to this bin (5):
- LOC100191610 (uncharacterized LOC100191610)
- LOC100192496 (putative glycogen synthase kinase family protein)
- LOC100193185 (putative glycogen synthase kinase family protein)
- LOC100282757 (shaggy-related protein kinase eta)
- LOC100283610 (shaggy-related protein kinase eta)
